N(7)-methylguanine-tRNA biosynthesis in Rhodococcoides fascians

Class: tRNA modification. Proteins placed by automatic annotation (unreviewed entries).

Member: tRNA (guanine(46)-N(7))-methyltransferase (EC 2.1.1.33). Genes: trmB (A3Q41_01951, A0A143QJX8)
  guanosine(46) in tRNA + S-adenosyl-L-methionine = N(7)-methylguanosine(46) in tRNA + S-adenosyl-L-homocysteine [RHEA:42708]
